A KEGG organism pathway
Organism: Bacillus carboniphilus (Prokaryotes > Bacteria > Bacilli > Bacillus)
Projected from a reference pathway through KEGG orthologs, so not all of it need apply to this organism.

[Interactions and regulation (reference wiring, genes placed by orthology)]
Orthophosphate is linked to the complex of pstA + LC087_07550 [pstS] (relation type not given).
Molybdate is linked to the complex of modB + modA (relation type not given).
L-Amino acid is linked to the complex of LC087_10650 [aapP] + LC087_10655 [aapM] + LC087_10660 [aapQ] + LC087_10665 [aapJ] (relation type not given).
Bacitracin is linked to LC087_13305 [bceA] (relation type not given).
Maltose/Maltodextrin is linked to ugpC (relation type not given).
Betaine/Choline/L-Proline is linked to the complex of LC087_15040 [proV] + LC087_15045 [proW]/LC087_15355 [proW] + LC087_15050 [proX]/LC087_15340 [proX] (relation type not given).
Galactose oligosaccharide/Cyclomaltodextrin/Maltodextrin is linked to the complex of ugpC + LC087_01400 [ganP] + LC087_01395 [cycB] (relation type not given).
Melibiose/Raffinose/Isomaltotriose is linked to ugpC (relation type not given).
Mannitol/D-Sorbitol is linked to ugpC (relation type not given).
D-Methionine is linked to LC087_10430 [metN] (relation type not given).
Sucrose/Maltose/alpha,alpha-Trehalose is linked to ugpC (relation type not given).
Oligopeptide is linked to the complex of LC087_01590 [oppF] + LC087_01580 [oppC] + LC087_01570 [oppA] (relation type not given).
Dipeptide/Heme/5-Aminolevulinate is linked to LC087_18740 [dppA] (relation type not given).
Cellobiose is linked to the complex of ugpC + LC087_07420 [cebG] + LC087_07425 [cebF] (relation type not given).
alpha-1,5-L-Arabinobiose/alpha-1,5-L-Arabinotriose/alpha-1,5-L-Arabinotetraose is linked to ugpC (relation type not given).
Chitobiose is linked to ugpC (relation type not given).
D-Glucose/D-Mannose is linked to ugpC (relation type not given).
Adenosine/Inosine/Uridine is linked to the complex of LC087_04800 [bmpA] + LC087_04785 [nupC] + LC087_04790 [nupB] (relation type not given).
Zinc cation is linked to the complex of LC087_07615 [znuC] + LC087_07610 [znuB] + LC087_09415 [znuA] (relation type not given).
Zinc cation/Manganese/Fe2+ is linked to the complex of LC087_09450 [troB] + LC087_09440 [troD] + LC087_09445 [troC] + LC087_09455 [troA] (relation type not given).
Biotin is linked to LC087_10055 [bioY] (relation type not given).
Biotin is linked to the complex of LC087_00230 [ecfT]/LC087_02295 [ecfT]/LC087_14625 [ecfT] + LC087_14615 [ecfA1] + LC087_10055 [bioY] + LC087_14620 [ecfA2] (relation type not given).

[Genes]
modA (LC087_16975): molybdate ABC transporter substrate-binding protein [K02020]
modB (LC087_16980): molybdate ABC transporter permease subunit [K02018]
LC087_15050: glycine betaine ABC transporter substrate-binding protein [K02002]
LC087_15340: glycine betaine ABC transporter substrate-binding protein [K02002]
LC087_15045: proline/glycine betaine ABC transporter permease [K02001]
LC087_15355: proline/glycine betaine ABC transporter permease [K02001]
LC087_15040: glycine betaine/L-proline ABC transporter ATP-binding protein [K02000; EC 7.6.2.9]
ugpC (LC087_00695): sn-glycerol-3-phosphate ABC transporter ATP-binding protein UgpC [K10112; EC 7.5.2.-]
LC087_01395: extracellular solute-binding protein [K15770]
LC087_01400: sugar ABC transporter permease [K15771]
LC087_07425: sugar ABC transporter permease [K10241]
LC087_07420: carbohydrate ABC transporter permease [K10242]
LC087_04800: BMP family protein [K07335]
LC087_04790: ABC transporter permease [K23535]
LC087_04785: ABC transporter permease [K23536]
LC087_07550: PstS family phosphate ABC transporter substrate-binding protein [K02040]
pstA (LC087_07540): phosphate ABC transporter permease PstA [K02038]
LC087_10665: amino acid ABC transporter substrate-binding protein [K09969]
LC087_10660: ABC transporter permease subunit [K09970]
LC087_10655: amino acid ABC transporter permease [K09971]
LC087_10650: amino acid ABC transporter ATP-binding protein [K09972; EC 7.4.2.1]
LC087_10430: methionine ABC transporter ATP-binding protein [K02071]
LC087_01570: peptide ABC transporter substrate-binding protein [K15580]
LC087_01580: ABC transporter permease [K15582]
LC087_01590: ATP-binding cassette domain-containing protein [K10823]
LC087_18740: ABC transporter substrate-binding protein [K12368]
LC087_09415: zinc ABC transporter substrate-binding protein [K09815]
LC087_07610: metal ABC transporter permease [K09816]
LC087_07615: metal ABC transporter ATP-binding protein [K09817; EC 7.2.2.20]
LC087_09455: zinc ABC transporter substrate-binding protein [K11707]
LC087_09445: metal ABC transporter permease [K11708]
LC087_09440: metal ABC transporter permease [K11709]
LC087_09450: metal ABC transporter ATP-binding protein [K11710; EC 7.2.2.5]
LC087_10055: biotin transporter BioY [K03523]
LC087_00230: energy-coupling factor transporter transmembrane component T [K16785]
LC087_02295: energy-coupling factor transporter transmembrane component T [K16785]
LC087_14625: energy-coupling factor transporter transmembrane component T [K16785]
LC087_14615: energy-coupling factor ABC transporter ATP-binding protein [K16786; EC 7.-.-.-]
LC087_14620: energy-coupling factor ABC transporter ATP-binding protein [K16787; EC 7.-.-.-]
LC087_13305: ABC transporter ATP-binding protein [K11631]
LC087_09735: ABC transporter permease [K19341]
LC087_09730: ABC transporter ATP-binding protein [K19340]
ftsX (LC087_11285): permease-like cell division protein FtsX [K09811]
ftsE (LC087_11290): cell division ATP-binding protein FtsE [K09812]
LC087_09290: FtsX-like permease family protein [K16918]
LC087_13170: ABC transporter ATP-binding protein [K16921]
LC087_09295: ABC transporter ATP-binding protein [K16920]
LC087_00535: ABC transporter transmembrane domain-containing protein [K18889]
LC087_03285: ABC transporter ATP-binding protein [K18889]
LC087_00540: ABC transporter ATP-binding protein [K18890]
LC087_03290: ABC transporter ATP-binding protein [K18890]
LC087_15795: ABC transporter ATP-binding protein [K18104; EC 7.6.2.2]
LC087_02270: ABC transporter ATP-binding protein [K18887]
LC087_02265: ABC transporter ATP-binding protein [K18888]
cydC (LC087_13235): thiol reductant ABC exporter subunit CydC [K16012]
cydD (LC087_13240): thiol reductant ABC exporter subunit CydD [K16013]
LC087_03165: ABC-F family ATP-binding cassette domain-containing protein [K18231]

This pathway is ABC transporters - Bacillus carboniphilus.
KEGG pathway bcao02010
Class: Environmental Information Processing > Membrane transport
